Capsule polysaccharide biosynthesis in Thiosulfativibrio zosterae

Class: Capsule biogenesis. Proteins placed by automatic annotation (unreviewed entries).

Member: protein-tyrosine-phosphatase (EC 3.1.3.48). Genes: epsC (THMIRHAT_22310, A0A6F8PQU7)
  O-phospho-L-tyrosyl-[protein] + H2O = L-tyrosyl-[protein] + phosphate [RHEA:10684]
